AMP biosynthesis via salvage pathway in Saccharopolyspora spinosa

Class: Purine metabolism. Proteins placed by automatic annotation (unreviewed entries).

Sub-pathway: AMP from ADP
Step 1 of 1: adenylate kinase (EC 2.7.4.3). Genes: adk (A8926_0372, A0A2N3XQK9), adk (A8926_6182, A0A2N3Y5C7)
  AMP + ATP = 2 ADP [RHEA:12973]

Sub-pathway: AMP from adenine
Step 1 of 1: adenine phosphoribosyltransferase (EC 2.4.2.7). Genes: apt (A8926_7270, A0A2N3Y8D4)
  AMP + diphosphate = 5-phospho-alpha-D-ribose 1-diphosphate + adenine [RHEA:16609]
